A KEGG organism pathway
Organism: Desulfofustis limnaeus (Prokaryotes > Bacteria > Thermodesulfobacteriota > Desulfofustis)
The steps and any description are KEGG's general ones. This genome's genes are matched to them by orthology.

## Genes
  mutS (DPPLL_01590): DNA mismatch repair protein MutS [K03555]
  mutL (DPPLL_21750): DNA mismatch repair protein MutL [K03572]
  DPPLL_23550: DNA helicase [K03657; EC 5.6.2.4]
  DPPLL_28250: DNA helicase II [K03657; EC 5.6.2.4]
  xseA (DPPLL_15270): exodeoxyribonuclease 7 large subunit [K03601; EC 3.1.11.6]
  DPPLL_18820: hypothetical protein [K03602; EC 3.1.11.6]
  DPPLL_15800: single-stranded-DNA-specific exonuclease RecJ [K07462; EC 3.1.-.-]
  ssb-2 (DPPLL_15040): single-stranded DNA-binding protein [K03111]
  DPPLL_02120: hypothetical protein [K02337; EC 2.7.7.7]
  dnaE (DPPLL_18780): DNA-directed DNA polymerase [K02337; EC 2.7.7.7]
  dnaN (DPPLL_34520): DNA polymerase III subunit beta [K02338; EC 2.7.7.7]
  dnaX (DPPLL_20890): DNA polymerase III subunit gamma/tau [K02343; EC 2.7.7.7]
  holB (DPPLL_00940): DNA polymerase III subunit delta' [K02341; EC 2.7.7.7]
  DPPLL_04320: DNA polymerase III subunit epsilon [K02342; EC 2.7.7.7]
  DPPLL_07590: DNA polymerase III subunit epsilon [K02342; EC 2.7.7.7]
  ligA (DPPLL_29080): DNA ligase [K01972; EC 6.5.1.2]
  DPPLL_02770: restriction endonuclease subunit M [K06223; EC 2.1.1.72]
  DPPLL_32200: restriction endonuclease subunit M [K06223; EC 2.1.1.72]

The pathway described above: Mismatch repair - Desulfofustis limnaeus
KEGG pathway dlm03430
Class: Genetic Information Processing > Replication and repair

DNA mismatch repair (MMR) is a highly conserved biological pathway that plays a key role in maintaining genomic stability. MMR corrects DNA mismatches generated during DNA replication, thereby preventing mutations from becoming permanent in dividing cells. MMR also suppresses homologous recombination and was recently shown to play a role in DNA damage signaling. Defects in MMR are associated with genome-wide instability, predisposition to certain types of cancer including HNPCC, resistance to certain chemotherapeutic agents, and abnormalities in meiosis and sterility in mammalian systems. The Escherichia coli MMR pathway has been extensively studied and is well characterized. In E. coli, the mismatch-activated MutS-MutL-ATP complex licenses MutH to incise the nearest unmethylated GATC sequence. UvrD and an exonuclease generate a gap. This gap is filled by pol III and DNA ligase. The GATC sites are then methylated by Dam. Several human MMR proteins have been identified based on their homology to E. coli MMR proteins. These include human homologs of MutS and MutL. Although E. coli MutS and MutL proteins are homodimers, human MutS and MutL homologs are heterodimers. The role of hemimethylated dGATC sites as a signal for strand discrimination is not conserved from E. coli to human. Human MMR is presumed to be nick-directed in vivo, and is thought to discriminate daughter and template strands using a strand-specific nick.
